# Lysosome - Hetaerina americana (American ruby spot damselfly)
KEGG pathway hamr04142
Organism: Hetaerina americana (American ruby spot damselfly) (Eukaryotes > Animals > Insects > other Insecta)
Projected from a reference pathway through KEGG orthologs, so not all of it need apply to this organism.
Class: Cellular Processes > Transport and catabolism

## Genes
- 139690071: V-type proton ATPase 116 kDa subunit a 1-like [K02154]
- 139690077: V-type proton ATPase 116 kDa subunit a 1-like isoform X1 [K02154]
- Vha100-1 (139690962): (RefSeq) V-type proton ATPase 116 kDa subunit a 1 isoform X1 [K02154]
- VhaAC39-1 (139688172): (RefSeq) V-type proton ATPase subunit d [K02146]
- VhaSFD (139693306): (RefSeq) V-type proton ATPase subunit H isoform X1 [K02144]
- VhaAC45 (139688236): (RefSeq) V-type proton ATPase subunit S1 [K03662]
- 139691583: V-type proton ATPase 16 kDa proteolipid subunit c [K02155]
- VhaPPA1-1 (139691450): (RefSeq) V-type proton ATPase 21 kDa proteolipid subunit c'' [K03661]
- Rbcn-3A (139695004): (RefSeq) dmX-like protein 2 isoform X1 [K24155]
- Rbcn-3B (139688068): (RefSeq) WD repeat-containing protein 7 isoform X1 [K24738]
- mtd (139700928): (RefSeq) nuclear receptor coactivator 7 isoform X1 [K25442]
- 139686726: cathepsin B-like [K01363; EC 3.4.22.1]
- CtsB (139686729): (RefSeq) cathepsin [K01363; EC 3.4.22.1]
- 139691169: dipeptidyl peptidase 1-like [K01275; EC 3.4.14.1]
